Organism: Alteribacter lacisalsi. Proteins placed by automatic annotation (unreviewed entries).

Sub-pathway: GMP from XMP (L-Gln route)
Step 1 of 1: GMP synthase (glutamine-hydrolyzing) (EC 6.3.5.2). Genes: guaA (CR205_12565, A0A2W0H6E3)
  XMP + L-glutamine + ATP + H2O = GMP + L-glutamate + AMP + diphosphate + 2 H(+) [RHEA:11680]

Pathway: GMP biosynthesis (purine metabolism) in Alteribacter lacisalsi.
